Organism: Mus musculus (translated from human by orthology)
Evidence: text mining, prediction, high-throughput screens or automatic expansion of pathway diagrams; not curated as such by hand

Text-mined or predicted regulation:
Transcription factors without a cited paper, each regulates transcription of [this gene product]: Ctcf, Egr1 [PAZAR, DoRothEA confidence D]

Target: Or12d17
Identifier: Q8VG96